Organism: Stachybotrys chlorohalonatus IBT 40285. Proteins placed by automatic annotation (unreviewed entries).

Sub-pathway: acetoacetate and fumarate from L-phenylalanine
Step 6 of 6: fumarylacetoacetase (EC 3.7.1.2). Genes: S40285_08097 (A0A084QD04), S40285_09079 (A0A084QW02)
  4-fumarylacetoacetate + H2O = acetoacetate + fumarate + H(+) [RHEA:10244]

Not placed at a step:
Other members. Genes: S40285_01980 (A0A084QIJ2), S40285_09061 (A0A084QM03), S40285_05652 (A0A084QM42), S40285_02706 (A0A084QMV0)

Pathway: L-phenylalanine degradation (amino-acid degradation) in Stachybotrys chlorohalonatus IBT 40285.
